Lipid metabolism > lipid degradation > triacylglycerol lipase activities > monoacylglycerol lipase
Acer truncatum, MapMan bin assignment (PLAZA 5.0)

Identifier: 5.7.1.1
Parent bin: Lipid metabolism > lipid degradation > triacylglycerol lipase activities

Genes assigned to this bin (6):
Atru.chr1.1700, Atru.chr10.1964, Atru.chr11.104, Atru.chr12.569, Atru.chr12.570, Atru.chr5.1145
